GMP biosynthesis in Sinorhizobium glycinis

Class: Purine metabolism. Proteins placed by automatic annotation (unreviewed entries).

Sub-pathway: GMP from XMP (L-Gln route)
Step 1 of 1: GMP synthase (glutamine-hydrolyzing) (EC 6.3.5.2). Genes: guaA (AU381_05585, A0A178Y2X3)
  XMP + L-glutamine + ATP + H2O = GMP + L-glutamate + AMP + diphosphate + 2 H(+) [RHEA:11680]
